A KEGG organism pathway
Organism: Desulfomarina profundi (Prokaryotes > Bacteria > Thermodesulfobacteriota > Desulfomarina)
Projected from a reference pathway through KEGG orthologs, so not all of it need apply to this organism.
Only part of this genome's gene assignments is listed here.

Reactions
D-Glucose 1-phosphate => dTDP-glucose. dTTP + D-Glucose 1-phosphate <=> Diphosphate + dTDP-glucose (R02328, EC 2.7.7.24). Catalysed by glucose-1-phosphate thymidylyltransferase: rfbA (DGMP_01440).
dTDP-glucose => dTDP-4-oxo-6-deoxy-D-glucose. dTDP-glucose <=> dTDP-4-oxo-6-deoxy-D-glucose + H2O (R06513, EC 4.2.1.46). Catalysed by dTDP-glucose 4,6-dehydratase: rmlB (DGMP_10370).

This pathway is Acarbose and validamycin biosynthesis - Desulfomarina profundi.
KEGG pathway dbk00525
Class: Metabolism > Biosynthesis of other secondary metabolites
